Pathway: Novobiocin biosynthesis - Slackia heliotrinireducens
KEGG pathway shi00401
Organism: Slackia heliotrinireducens (Prokaryotes > Bacteria > Actinomycetota > Slackia)
The steps and any description are KEGG's general ones. This genome's genes are matched to them by orthology.
Class: Metabolism > Biosynthesis of other secondary metabolites

Reactions:
* L-Tyrosine <=> 3-(4-Hydroxyphenyl)pyruvate. L-Tyrosine + 2-Oxoglutarate <=> 3-(4-Hydroxyphenyl)pyruvate + L-Glutamate (R00734, EC 2.6.1.1, 2.6.1.9). Catalysed by histidinol-phosphate aminotransferase: Shel_05350, Shel_15270; aspartate aminotransferase: Shel_01850, Shel_27170.
* Prephenate => 3-(4-Hydroxyphenyl)pyruvate. Prephenate + NAD+ <=> 3-(4-Hydroxyphenyl)pyruvate + CO2 + NADH + H+ (R01728, EC 1.3.1.12). Catalysed by prephenate dehydrogenase: Shel_10140.
